23S rRNA modification in Sinimarinibacterium NLF-5-8

Genome GCF_010092425.1 (Gammaproteobacteria); 8 of 12 orthologous groups present.

- RlmE, 23S rRNA U2552 (ribose-2'-O)-methylase RlmE/FtsJ (COG0293; EC 2.1.1.166): GT972_RS04800 (WP_162077586.1, 209 aa)
  uridine(2552) in 23S rRNA + S-adenosyl-L-methionine = 2'-O-methyluridine(2552) in 23S rRNA + S-adenosyl-L-homocysteine + H(+)
- RlmH, 23S rRNA pseudoU1915 N3-methylase RlmH (COG1576; EC 2.1.1.177): GT972_RS07415 (WP_162078026.1, 156 aa)
  pseudouridine(1915) in 23S rRNA + S-adenosyl-L-methionine = N(3)-methylpseudouridine(1915) in 23S rRNA + S-adenosyl-L-homocysteine + H(+)
- RlmJ, 23S rRNA A2030 N6-methylase RlmJ (COG2961; EC 2.1.1.266): GT972_RS13980 (WP_162079159.1, 279 aa)
  adenosine(2030) in 23S rRNA + S-adenosyl-L-methionine = N(6)-methyladenosine(2030) in 23S rRNA + S-adenosyl-L-homocysteine + H(+)
- RlmK, 23S rRNA G2069 N7-methylase RlmK or C1962 C5-methylase RlmI (COG1092; EC 2.1.1.264): GT972_RS07485 (WP_162078038.1, 395 aa), GT972_RS13560 (WP_162079082.1, 737 aa)
  guanosine(2069) in 23S rRNA + S-adenosyl-L-methionine = N(2)-methylguanosine(2069) in 23S rRNA + S-adenosyl-L-homocysteine + H(+)
- RlmL, 23S rRNA G2445 N2-methylase RlmL (COG0116; EC 2.1.1.173): GT972_RS13560 (WP_162079082.1, 737 aa)
  guanosine(2445) in 23S rRNA + S-adenosyl-L-methionine = N(2)-methylguanosine(2445) in 23S rRNA + S-adenosyl-L-homocysteine + H(+)
- RlmN, 23S rRNA A2503 and tRNA A37 adenine C2-methylase RlmN (COG0820; EC 2.1.1.192): GT972_RS05945 (WP_162077780.1, 404 aa)
  (1) adenosine(2503) in 23S rRNA + 2 reduced [2Fe-2S]-[ferredoxin] + 2 S-adenosyl-L-methionine = 2-methyladenosine(2503) in 23S rRNA + 5'-deoxyadenosine + L-methionine + 2 oxidized [2Fe-2S]-[ferredoxin] + S-adenosyl-L-homocysteine. (2) adenosine(37) in tRNA + 2 reduced [2Fe-2S]-[ferredoxin] + 2 S-adenosyl-L-methionine = 2-methyladenosine(37) in tRNA + 5'-deoxyadenosine + L-methionine + 2 oxidized [2Fe-2S]-[ferredoxin] + S-adenosyl-L-homocysteine
- RluA, 23S rRNA- or tRNA-specific pseudouridine synthase RluA (COG0564; EC 5.4.99.28;EC 5.4.99.29): GT972_RS01550 (WP_238388304.1, 336 aa), GT972_RS07260 (WP_162077998.1, 328 aa), GT972_RS08145 (WP_238388215.1, 331 aa)
  uridine(32) in tRNA = pseudouridine(32) in tRNA; uridine(746) in 23S rRNA = pseudouridine(746) in 23S rRNA
- YhaM, 23S rRNA maturation 3'-5' exoribonuclease YhaM (COG3481): GT972_RS00865 (WP_035203122.1, 615 aa)
Not found in this genome: RlmF (COG3129), RlmM (COG2933), RlhA (COG0826), MrnC (COG1939)
